Organism: Oryza sativa Indica Group

Inferred computationally, by protein orthology, from the curated rice pathway; names of forms and residue numbers follow that pathway's proteins.

Steps, following the curated links (steps without a link are placed after those that make their inputs):

Step 1. 4,4-dimethyl-5alpha-cholesta-8-en-3-beta-ol+O2+NAD(P)H->4alpha-hydroxymethyl-4beta-methyl-5alpha-cholesta-8-en-3beta-ol+H2O+NAD(P)+
Equation: 4,4-dimethyl-5alpha-cholesta-8-en-3-beta-ol + O2 + NAD(P)H => 4alpha-hydroxymethyl-4beta-methyl-5alpha-cholesta-8-en-3beta-ol + H2O + NAD(P)+
Takes place in: cytosol
Catalyst: Methylsterol monooxygenase, C-4 methylsterol oxidase activity (EC 1.14.18.9)
Where:
  NAD(P)H = any of NADH, NADPH
  NAD(P)+ = any of NAD+, NADP+
  Methylsterol monooxygenase = any of GL1-11, BGIOSGA024996
Next: step 2

Step 2. 4alpha-hydroxymethyl-4beta-methyl-5alpha-cholesta-8-en-3beta-ol+O2+NAD(P)H->4alpha-formyl-4beta-methyl-5alpha-cholesta-8-en-3beta-ol+H2O+NAD(P)+
Equation: 4alpha-hydroxymethyl-4beta-methyl-5alpha-cholesta-8-en-3beta-ol + O2 + NAD(P)H => 4alpha-formyl-4beta-methyl-5alpha-cholesta-8-en-3beta-ol + H2O + NAD(P)+
Takes place in: cytosol
Catalyst: Methylsterol monooxygenase, C-4 methylsterol oxidase activity (EC 1.14.18.9)
Next: step 3

Step 3. 4alpha-formyl-4beta-methyl-5alpha-cholesta-8-en-3beta-ol+O2+NAD(P)H->4alpha-carboxy-4beta-methyl-5alpha-cholesta-8-en-3beta-ol+H2O+NAD(P)+
Equation: 4alpha-formyl-4beta-methyl-5alpha-cholesta-8-en-3beta-ol + O2 + NAD(P)H => 4alpha-carboxy-4beta-methyl-5alpha-cholesta-8-en-3beta-ol + H2O + NAD(P)+
Takes place in: cytosol
Catalyst: Methylsterol monooxygenase, C-4 methylsterol oxidase activity (EC 1.14.18.9)

Step 4. 4alpha-methyl-cholesta-8-enol+O2+NAD(P)H->4alpha-hydroxymethyl-5alpha-cholesta-8-en-3beta-ol+H2O+NAD(P)+
Equation: 4alpha-methyl-cholesta-8-enol + O2 + NAD(P)H => 4alpha-hydroxymethyl-5alpha-cholesta-8-en-3beta-ol + H2O + NAD(P)+
Takes place in: cytosol
Catalyst: Methylsterol monooxygenase, C-4 methylsterol oxidase activity (EC 1.14.18.9)
Next: step 5

Step 5. 4alpha-hydroxymethyl-5alpha-cholesta-8-en-3beta-ol+O2+NAD(P)H->4alpha-formyl-5alpha-cholesta-8-en-3beta-ol+H2O+NAD(P)+
Equation: 4alpha-hydroxymethyl-5alpha-cholesta-8-en-3beta-ol + O2 + NAD(P)H => 4alpha-formyl-5alpha-cholesta-8-en-3beta-ol + H2O + NAD(P)+
Takes place in: cytosol
Catalyst: Methylsterol monooxygenase, C-4 methylsterol oxidase activity (EC 1.14.18.9)
Next: step 6

Step 6. 4alpha-formyl-5alpha-cholesta-8-en-3beta-ol+O2+NAD(P)H->4alpha-carboxy-5alpha-cholesta-8-en-3beta-ol+H2O+NAD(P)+
Equation: 4alpha-formyl-5alpha-cholesta-8-en-3beta-ol + O2 + NAD(P)H => 4alpha-carboxy-5alpha-cholesta-8-en-3beta-ol + H2O + NAD(P)+
Takes place in: cytosol
Catalyst: Methylsterol monooxygenase, C-4 methylsterol oxidase activity (EC 1.14.18.9)

Step 7. Farnesyl-diphosphate farnesyltransferase
Equation: FAPP => PPi + PSQPP
Takes place in: cytosol
Catalyst: Squalene synthase, obsolete farnesyl-diphosphate farnesyltransferase activity (EC 2.5.1.21)
Where:
  FAPP = 2-trans,6-trans-farnesyl diphosphate(3-)
  PSQPP = presqualene diphosphate
  Squalene synthase = any of BGIOSGA025344, BGIOSGA013765
Next: step 8

Step 8. presqualene diphosphate+NAD(P)H->squalene+NAD(P)++diphosphate
Equation: PSQPP + NAD(P)H => SQNE + NAD(P)+ + PPi
Takes place in: cytosol
Catalyst: Squalene synthase, obsolete farnesyl-diphosphate farnesyltransferase activity (EC 2.5.1.21)
Where:
  SQNE = squalene

Step 9. zymostenol->lathosterol
Equation: ZSOL => lathosterol
Takes place in: cytosol
Catalyst: BGIOSGA002561, cholestenol delta-isomerase activity (EC 5.3.3.5)
Where:
  ZSOL = zymosterol
  lathosterol = 5alpha-cholest-7-en-3beta-ol

Members (5): BGIOSGA002561, BGIOSGA013765, BGIOSGA024996, BGIOSGA025344, GL1-11

These steps make up the pathway: Cholesterol biosynthesis II (via 24,25-dihydrolanosterol)
Plant Reactome R-OSI-1119286; GO: obsolete cholesterol biosynthetic process via 24,25-dihydrolanosterol (GO:0033488)

Part of: Fatty acid and lipid metabolism